Phytoene biosynthesis in Actinokineospora alba

Class: Carotenoid biosynthesis. Proteins placed by automatic annotation (unreviewed entries).

Other members. Genes: SAMN05192558_103121 (A0A1H0JLK7)
